Pseudomonas fragariae (ex Marin et al. 2024) GAW0089

Carbohydrate-active enzymes of this genome, by CAZy family (locus or protein name [GenBank protein]).
Taxonomy ID: 3080056
Lineage: cellular organisms; Bacteria; Pseudomonadati; Pseudomonadota; Gammaproteobacteria; Pseudomonadales; Pseudomonadaceae; Pseudomonas
Glycoside Hydrolases (GH) in 41 proteins; GlycosylTransferases (GT) in 48 proteins; Polysaccharide Lyases (PL) in 7 proteins; Carbohydrate Esterases (CE) in 2 proteins; Auxiliary Activitys (AA) in 1 proteins; Carbohydrate-Binding Modules (CBM) in 10 proteins

GH1
  ACTACI_20010 [XYT70426.1]
GH3
  ACTACI_18600 [XYT70179.1]
  ACTACI_25520 [XYT74393.1]
  ACTACI_17930 [XYT70054.1]
  ACTACI_13530 (BglX) [XYT74141.1]
  ACTACI_17235 (NagZ) [XYT69926.1]
GH5
  ACTACI_10400 [XYT73557.1]
GH10
  ACTACI_10865 [XYT73640.1]
GH13
  ACTACI_18805 [XYT70217.1]
  ACTACI_21460 (TreS) [XYT70670.1]
  ACTACI_21465 [XYT70671.1]
  ACTACI_19745 (TreS) [XYT70378.1]
GH15
  ACTACI_18850 [XYT70226.1]
  ACTACI_22475 [XYT70861.1]
GH17+GT2
  ACTACI_00575 [XYT71747.1]
GH18+CBM12
  ACTACI_09605 [XYT73407.1]
GH19
  ACTACI_24465 [XYT71234.1]
  ACTACI_10485 [XYT73574.1]
GH23
  ACTACI_00895 (MltF) [XYT71808.1]
  ACTACI_01360 [XYT71895.1]
  ACTACI_17165 [XYT69913.1]
  ACTACI_23730 [XYT71092.1]
GH23+CBM50+CBM50+CBM50
  ACTACI_25620 [XYT71444.1]
GH24
  ACTACI_08780 [XYT73254.1]
GH32
  ACTACI_03680 [XYT72319.1]
GH33
  ACTACI_16060 [XYT69704.1]
GH39
  ACTACI_17110 [XYT69902.1]
GH68
  ACTACI_23510 [XYT71050.1]
  ACTACI_03705 [XYT72323.1]
GH73
  ACTACI_16250 (FlgJ) [XYT69740.1]
GH77
  ACTACI_18810 (MalQ) [XYT70218.1]
GH102
  ACTACI_02995 (MltA) [XYT72194.1]
GH103
  ACTACI_11620 [XYT73780.1]
  ACTACI_11590 (MltB) [XYT73774.1]
GH128
  ACTACI_18615 [XYT70181.1]
GH186
  ACTACI_07750 [XYT73066.1]
  ACTACI_05580 [XYT72666.1]
GHnc
  ACTACI_03575 [XYT72298.1]
GT2
  ACTACI_02040 (Alg8) [XYT72022.1]
  ACTACI_17520 [XYT69983.1]
  ACTACI_02705 [XYT72148.1]
  ACTACI_18775 [XYT70211.1]
  ACTACI_05575 (MdoH) [XYT72665.1]
  ACTACI_07645 [XYT73049.1]
  ACTACI_05290 [XYT72614.1]
  ACTACI_17540 [XYT69987.1]
  ACTACI_16270 [XYT69744.1]
  ACTACI_23330 [XYT71014.1]
  ACTACI_01620 [XYT71941.1]
  ACTACI_20065 (ArnC) [XYT70436.1]
GT2+GT2
  ACTACI_16265 [XYT69743.1]
GT4
  ACTACI_20000 [XYT74342.1]
  ACTACI_17510 [XYT69981.1]
  ACTACI_04805 [XYT72519.1]
  ACTACI_02750 [XYT72157.1]
  ACTACI_17115 [XYT69903.1]
  ACTACI_04840 [XYT72526.1]
  ACTACI_02660 [XYT72140.1]
  ACTACI_17515 [XYT69982.1]
  ACTACI_17100 [XYT69900.1]
  ACTACI_17505 [XYT69980.1]
  ACTACI_17105 [XYT69901.1]
  ACTACI_02295 [XYT72071.1]
GT4+GT4
  ACTACI_02720 [XYT72151.1]
GT5
  ACTACI_18820 (GlgA) [XYT70220.1]
GT9
  ACTACI_04850 (WaaF) [XYT72528.1]
  ACTACI_04845 (WaaC) [XYT72527.1]
GT19
  ACTACI_00455 (LpxB) [XYT71723.1]
GT28
  ACTACI_12975 (MurG) [XYT74031.1]
GT30
  ACTACI_04740 (WaaA) [XYT72506.1]
GT32
  ACTACI_02095 [XYT72033.1]
GT35
  ACTACI_05595 [XYT72669.1]
GT51
  ACTACI_05445 [XYT74209.1]
  ACTACI_09755 (MtgA) [XYT73436.1]
  ACTACI_03220 (MrcB) [XYT72229.1]
  ACTACI_11470 (PbpC) [XYT73753.1]
GT73
  ACTACI_21430 [XYT70664.1]
GT83
  ACTACI_20050 (ArnT) [XYT70433.1]
GT104
  ACTACI_15350 (EarP) [XYT69577.1]
GT119
  ACTACI_12970 (FtsW) [XYT74030.1]
  ACTACI_11585 (RodA) [XYT74268.1]
GTnc
  ACTACI_04790 [XYT72516.1]
  ACTACI_16130 [XYT69717.1]
  ACTACI_02205 [XYT72054.1]
  ACTACI_21700 [XYT70718.1]
PL1
  ACTACI_14300 [XYT69388.1]
  ACTACI_13570 [XYT74148.1]
PL3
  ACTACI_01385 [XYT71900.1]
PL5
  ACTACI_02070 [XYT72028.1]
PL7
  ACTACI_16760 [XYT69838.1]
  ACTACI_04910 [XYT72540.1]
PL9
  ACTACI_03145 [XYT72219.1]
CE4
  ACTACI_25355 (PuuE) [XYT71398.1]
CE11
  ACTACI_13005 (LpxC) [XYT74037.1]
AA10
  ACTACI_19515 [XYT70339.1]
CBM48+GH13
  ACTACI_21455 (GlgB) [XYT70669.1]
  ACTACI_18815 (TreZ) [XYT70219.1]
  ACTACI_18795 (GlgX) [XYT70215.1]
CBM50
  ACTACI_00370 [XYT71707.1]
  ACTACI_08490 (LysM) [XYT73201.1]
  ACTACI_04600 [XYT72482.1]
  ACTACI_07420 [XYT73007.1]
CBMnc+CBMnc
  ACTACI_20025 [XYT70429.1]